A KEGG organism pathway
Organism: Enterococcus dispar (Prokaryotes > Bacteria > Bacilli > Enterococcus)
Projected from a reference pathway through KEGG orthologs, so not all of it need apply to this organism.

## Reaction sequence 1
(1) Pyruvate + Thiamin diphosphate => 2-(alpha-Hydroxyethyl)thiamine diphosphate. Pyruvate + Thiamin diphosphate <=> 2-(alpha-Hydroxyethyl)thiamine diphosphate + CO2 (R00014, EC 1.2.4.1). Catalysed by pyruvate dehydrogenase E1 component subunit alpha: pdhA (PML78_00080); pyruvate dehydrogenase E1 component subunit beta: PML78_00085.
(2) 2-(alpha-Hydroxyethyl)thiamine diphosphate + Enzyme N6-(lipoyl)lysine <=> [Dihydrolipoyllysine-residue acetyltransferase] S-acetyldihydrolipoyllysine + Thiamin diphosphate (R03270, EC 1.2.4.1). Catalysed by pyruvate dehydrogenase E1 component subunit alpha: pdhA; pyruvate dehydrogenase E1 component subunit beta: PML78_00085.
(3) [Dihydrolipoyllysine-residue acetyltransferase] S-acetyldihydrolipoyllysine <=> Acetyl-CoA + Enzyme N6-(dihydrolipoyl)lysine. Acetyl-CoA + Enzyme N6-(dihydrolipoyl)lysine <=> CoA + [Dihydrolipoyllysine-residue acetyltransferase] S-acetyldihydrolipoyllysine (R02569, EC 2.3.1.12). Catalysed by pyruvate dehydrogenase E2 component (dihydrolipoyllysine-residue acetyltransferase): PML78_00090.
Alternative to steps 1-3: Pyruvate => Acetyl-CoA. Pyruvate + CoA + NAD+ <=> Acetyl-CoA + CO2 + NADH + H+ (R00209, EC 1.2.1.104). Catalysed by pyruvate dehydrogenase E1 component subunit alpha: pdhA; pyruvate dehydrogenase E1 component subunit beta: PML78_00085; dihydrolipoyl dehydrogenase: lpdA (PML78_00095); pyruvate dehydrogenase E2 component (dihydrolipoyllysine-residue acetyltransferase): PML78_00090. Alternatively: 2 Reduced ferredoxin + Acetyl-CoA + CO2 + 2 H+ <=> 2 Oxidized ferredoxin + Pyruvate + CoA (R01196, EC 1.2.7.1). Catalysed by pyruvate-ferredoxin/flavodoxin oxidoreductase: nifJ (PML78_01785). Alternatively: Pyruvate + CoA + Oxidized flavodoxin <=> Acetyl-CoA + CO2 + Reduced flavodoxin (R10866, EC 1.2.8.1). Catalysed by pyruvate-ferredoxin/flavodoxin oxidoreductase: nifJ.
(4) Enzyme N6-(dihydrolipoyl)lysine <=> Enzyme N6-(lipoyl)lysine. Enzyme N6-(dihydrolipoyl)lysine + NAD+ <=> Enzyme N6-(lipoyl)lysine + NADH + H+ (R07618, EC 1.8.1.4). Catalysed by dihydrolipoyl dehydrogenase: lpdA.

## Reaction sequence 2
(1) Acetyl-CoA <=> Acetyl phosphate. Acetyl-CoA + Orthophosphate <=> CoA + Acetyl phosphate (R00230, EC 2.3.1.8). Catalysed by phosphate acetyltransferase: pta (PML78_11195).
(2) Acetyl phosphate <=> Acetate. ATP + Acetate <=> ADP + Acetyl phosphate (R00315, EC 2.7.2.1). Catalysed by acetate kinase: PML78_06100.

## Further reactions
Pyruvate <=> Phosphoenolpyruvate. ATP + Pyruvate + Orthophosphate <=> AMP + Phosphoenolpyruvate + Diphosphate (R00206, EC 2.7.9.1). Catalysed by pyruvate, orthophosphate dikinase: ppdK (PML78_12210).
Phosphoenolpyruvate => Pyruvate. ATP + Pyruvate <=> ADP + Phosphoenolpyruvate (R00200, EC 2.7.1.40). Catalysed by pyruvate kinase: pyk (PML78_12765).
Pyruvate => Acetyl phosphate. Pyruvate + Orthophosphate + Oxygen <=> Acetyl phosphate + Hydrogen peroxide + CO2 (R00207, EC 1.2.3.3). Catalysed by pyruvate oxidase: spxB (PML78_11800).
Acetyl phosphate => Acetate. Acetyl phosphate + H2O <=> Acetate + Orthophosphate (R00317, EC 3.6.1.7). Catalysed by acylphosphatase: PML78_02995.
Acetyl-CoA + Formate <=> Pyruvate. Acetyl-CoA + Formate <=> CoA + Pyruvate (R00212, EC 2.3.1.54). Catalysed by formate C-acetyltransferase: pflB (PML78_04350), pflB (PML78_13015).
Pyruvate => Oxaloacetate. ATP + Pyruvate + HCO3- <=> ADP + Orthophosphate + Oxaloacetate (R00344, EC 6.4.1.1). Catalysed by pyruvate carboxylase: PML78_00125.
Acetyl-CoA => Malonyl-CoA. ATP + Acetyl-CoA + HCO3- <=> ADP + Orthophosphate + Malonyl-CoA (R00742, EC 6.4.1.2). Catalysed by acetyl-CoA carboxylase, biotin carboxylase subunit: PML78_02060; acetyl-CoA carboxylase carboxyl transferase subunit alpha: PML78_02050; acetyl-CoA carboxylase carboxyl transferase subunit beta: accD (PML78_02055); acetyl-CoA carboxylase biotin carboxyl carrier protein: accB (PML78_02070).
Acetyl-CoA => alpha-Isopropylmalate. alpha-Isopropylmalate + CoA <=> Acetyl-CoA + 3-Methyl-2-oxobutanoic acid + H2O (R01213, EC 2.3.3.13). Catalysed by 2-isopropylmalate synthase: PML78_10030.
Oxaloacetate <=> Phosphoenolpyruvate. ATP + Oxaloacetate <=> ADP + Phosphoenolpyruvate + CO2 (R00341, EC 4.1.1.49). Catalysed by phosphoenolpyruvate carboxykinase (ATP): PML78_05915.
Phosphoenolpyruvate => Pyruvate. Nucleoside triphosphate + Pyruvate <=> NDP + Phosphoenolpyruvate (R02320, EC 2.7.1.40). Catalysed by pyruvate kinase: pyk.
Oxaloacetate => Pyruvate. Oxaloacetate + 2 Sodium cation <=> Pyruvate + CO2 + 2 Sodium cation (R12212, EC 7.2.4.2). Catalysed by oxaloacetate decarboxylase (Na+ extruding) subunit alpha: PML78_09445, PML78_09800; carboxybiotin decarboxylase: PML78_09410, PML78_13140.
(S)-Lactate <=> Pyruvate. (S)-Lactate + NAD+ <=> Pyruvate + NADH + H+ (R00703, EC 1.1.1.27). Catalysed by L-lactate dehydrogenase: PML78_01770, PML78_06530.
Acetaldehyde <=> Acetyl-CoA. Acetaldehyde + CoA + NAD+ <=> Acetyl-CoA + NADH + H+ (R00228, EC 1.2.1.10). Catalysed by acetaldehyde dehydrogenase (acetylating): PML78_10240; acetaldehyde dehydrogenase / alcohol dehydrogenase: adhE (PML78_09975).
Acetaldehyde <=> Acetate. Acetaldehyde + NAD+ + H2O <=> Acetate + NADH + H+ (R00710, EC 1.2.1.3). Catalysed by aldehyde dehydrogenase (NAD+): PML78_08700.
Ethanol <=> Acetaldehyde. Ethanol + NAD+ <=> Acetaldehyde + NADH + H+ (R00754, EC 1.1.1.1). Catalysed by acetaldehyde dehydrogenase / alcohol dehydrogenase: adhE.
(R)-S-Lactoylglutathione => (R)-Lactate. (R)-S-Lactoylglutathione + H2O <=> Glutathione + (R)-Lactate (R01736, EC 3.1.2.6). Catalysed by hydroxyacylglutathione hydrolase: PML78_01660.
(R)-S-Lactoylglutathione <=> Methylglyoxal. (R)-S-Lactoylglutathione <=> Glutathione + Methylglyoxal (R02530, EC 4.4.1.5). Catalysed by lactoylglutathione lyase: PML78_00165, PML78_11660.

## Compounds on the reference map, across all species
Pyruvate; Acetyl-CoA; Acetate; Oxaloacetate; Succinate; Formate; Thiamin diphosphate; Phosphoenolpyruvate; Malonyl-CoA; Acetaldehyde; Fumarate; (S)-Malate; (S)-Lactate; Acetyl phosphate; (R)-Lactate; Acetoacetyl-CoA; (S)-Lactaldehyde; Ethanol; Methylglyoxal; (R)-Lactaldehyde; (R)-2-Hydroxybutane-1,2,4-tricarboxylate; (R)-2-Ethylmalate; alpha-Isopropylmalate; Acetylenedicarboxylate; (R)-S-Lactoylglutathione; 2-Hydroxyethylenedicarboxylate; 2-(alpha-Hydroxyethyl)thiamine diphosphate; Acetyl adenylate; 2-Propylmalate; Enzyme N6-(lipoyl)lysine; Enzyme N6-(dihydrolipoyl)lysine; [Dihydrolipoyllysine-residue acetyltransferase] S-acetyldihydrolipoyllysine

The pathway described above: Pyruvate metabolism - Enterococcus dispar
KEGG pathway eds00620
Class: Metabolism > Carbohydrate metabolism

## Modules complete in this genome
Phosphate acetyltransferase-acetate kinase pathway, acetyl-CoA => acetate (M00579)
Pyruvate oxidation, pyruvate => acetyl-CoA (M00307)

## Related pathways
Glycolysis / Gluconeogenesis; Citrate cycle (TCA cycle); Fatty acid biosynthesis; Alanine, aspartate and glutamate metabolism; Glycine, serine and threonine metabolism; Valine, leucine and isoleucine biosynthesis; Lysine biosynthesis; Glyoxylate and dicarboxylate metabolism; Propanoate metabolism; Butanoate metabolism; Nicotinate and nicotinamide metabolism
